# Carbon fixation in photosynthetic organisms - Campylobacter vicugnae
KEGG pathway camz00710
Organism: Campylobacter vicugnae (Prokaryotes > Bacteria > Campylobacterota > Campylobacter)
Projected from a reference pathway through KEGG orthologs, so not all of it need apply to this organism.
Class: Metabolism > Energy metabolism

## Reductive pentose phosphate cycle (Calvin cycle) (module M00165, partly present)
1. CO2 + D-Ribulose 1,5-bisphosphate => 3-Phospho-D-glycerate. Reaction R00024. No gene is listed for this step.
2. 3-Phospho-D-glycerate => 3-Phospho-D-glyceroyl phosphate. ATP + 3-Phospho-D-glycerate <=> ADP + 3-Phospho-D-glyceroyl phosphate (R01512, EC 2.7.2.3). Catalysed by phosphoglycerate kinase: pgk (CVIC12175_1270).
3. 3-Phospho-D-glyceroyl phosphate => D-Glyceraldehyde 3-phosphate. D-Glyceraldehyde 3-phosphate + Orthophosphate + NAD+ <=> 3-Phospho-D-glyceroyl phosphate + NADH + H+ (R01061, EC 1.2.1.12). Catalysed by glyceraldehyde 3-phosphate dehydrogenase (phosphorylating): gapA (CVIC12175_1269).
4. D-Glyceraldehyde 3-phosphate <=> Glycerone phosphate (R01015, EC 5.3.1.1). Catalysed by triosephosphate isomerase (TIM): tpiA (CVIC12175_1271).
5. D-Glyceraldehyde 3-phosphate + Glycerone phosphate => D-Fructose 1,6-bisphosphate. D-Fructose 1,6-bisphosphate <=> Glycerone phosphate + D-Glyceraldehyde 3-phosphate (R01068, EC 4.1.2.13). Catalysed by fructose-bisphosphate aldolase, class II: fbaA (CVIC12175_0963).
6. D-Fructose 1,6-bisphosphate => D-Fructose 6-phosphate. D-Fructose 1,6-bisphosphate + H2O <=> D-Fructose 6-phosphate + Orthophosphate (R00762, EC 3.1.3.11). Catalysed by fructose-1,6-bisphosphatase I: fbp (CVIC12175_0637).
7. D-Fructose 6-phosphate + D-Glyceraldehyde 3-phosphate <=> D-Erythrose 4-phosphate + D-Xylulose 5-phosphate (R01067, EC 2.2.1.1). Catalysed by transketolase: tkt (CVIC12175_0084), CVIC12175_0177.
8. D-Erythrose 4-phosphate + Glycerone phosphate => Sedoheptulose 1,7-bisphosphate. Sedoheptulose 1,7-bisphosphate <=> Glycerone phosphate + D-Erythrose 4-phosphate (R01829, EC 4.1.2.13). Catalysed by fructose-bisphosphate aldolase, class II: fbaA.
9. From the product of step 7: D-Erythrose 4-phosphate + D-Fructose 6-phosphate => Sedoheptulose 7-phosphate + D-Glyceraldehyde 3-phosphate. Sedoheptulose 7-phosphate + D-Glyceraldehyde 3-phosphate <=> D-Erythrose 4-phosphate + D-Fructose 6-phosphate (R08575, EC 2.2.1.2). Catalysed by transaldolase: tal (CVIC12175_0269).
10. From the product of step 8: Sedoheptulose 1,7-bisphosphate => Sedoheptulose 7-phosphate. Reaction R01845. No gene is listed for this step.
11. Sedoheptulose 7-phosphate + D-Glyceraldehyde 3-phosphate <=> D-Ribose 5-phosphate + D-Xylulose 5-phosphate (R01641, EC 2.2.1.1). Catalysed by transketolase: tkt, CVIC12175_0177.
12. D-Ribose 5-phosphate <=> D-Ribulose 5-phosphate (R01056, EC 5.3.1.6). Catalysed by ribose 5-phosphate isomerase B: rpiB (CVIC12175_0932).
13. From the product of step 11: D-Xylulose 5-phosphate => D-Ribulose 5-phosphate. D-Ribulose 5-phosphate <=> D-Xylulose 5-phosphate (R01529, EC 5.1.3.1). Catalysed by ribulose-phosphate 3-epimerase: rpe (CVIC12175_0849).
14. D-Ribulose 5-phosphate => D-Ribulose 1,5-bisphosphate. Reaction R01523. No gene is listed for this step.

## Further reactions
Oxaloacetate => (S)-Malate. (S)-Malate + NAD+ <=> Oxaloacetate + NADH + H+ (R00342, EC 1.1.1.37). Catalysed by malate dehydrogenase: mdh (CVIC12175_0842).
Oxaloacetate => Phosphoenolpyruvate. ATP + Oxaloacetate <=> ADP + Phosphoenolpyruvate + CO2 (R00341, EC 4.1.1.49). Catalysed by phosphoenolpyruvate carboxykinase (ATP): pckA (CVIC12175_1079).
(S)-Malate <=> Pyruvate + CO2. (S)-Malate + NADP+ <=> Pyruvate + CO2 + NADPH + H+ (R00216, EC 1.1.1.40). Catalysed by malate dehydrogenase (oxaloacetate-decarboxylating)(NADP+): mez (CVIC12175_1406).
